One subsystem of 138851.4 (emmamglass/ProbioticsAndWomensHealth), a genome-scale metabolic model of Treponema parvum: 11 reactions and 12 genes.
The model file names no subsystems; reactions are grouped by the subsystem or pathway that their identifiers have in BiGG, VMH, KEGG or MetaCyc, so a group may be only a fragment of its pathway.
Gene identifiers with a prefix, such as taz:TREAZ_2833, appear to be sequence matches in KEGG and can belong to other species.

reaction | equation | compartment | EC | gene rule | PMID
(R)-Pantoate:NADP+ 2-oxidoreductase | NADP + Pantoate <=> NADPH + 2-Dehydropantoate + H+ | cytosol | 1.1.1.169 | taz:TREAZ_2833 or sdz:Asd1617_00381 or lacy:A4V08_08600 | -
Acetolactate Synthase | 2 Pyruvate + H+ => ALCTT + CO2 | cytosol | 2.2.1.6 | cdy:F3K33_13225 or tsu:Tresu_0381 or tbe:Trebr_0758 | -
2,3-Dihydroxy-3-Methylbutanoate:Nadp+ Oxidoreductase (Isomerizing) | NADPH + H+ + ALCTT <=> NADP + 2,3-Dihydroxy-isovalerate | cytosol | 1.1.1.86 | tsu:Tresu_0805 | -
2,3-Dihydroxy-3-methylbutanoate hydro-lyase | 2,3-Dihydroxy-isovalerate => H2O + 3-Methyl-2-oxobutanoate | cytosol | 4.2.1.9 | tsu:Tresu_2056 | -
CoA:apo-[acyl-carrier-protein] pantetheinephosphotransferase | apo-ACP + CoA <=> Adenosine 3-5-bisphosphate + ACP | cytosol | 2.7.8.-, 2.7.8.7 | tsu:Tresu_1154 | -
ATP:pantothenate 4'-phosphotransferase | PAN + ATP <=> 4-phosphopantothenate + ADP + H+ | cytosol | 2.7.1.33 | - | -
(R)-4'-Phosphopantothenate:L-Cysteine Ligase | 4-phosphopantothenate + CTP + L-Cysteine => PPi + CMP + 2 H+ + (R)-4'-Phosphopantothenoyl-L-cysteine | cytosol | 6.3.2.5 | - | -
N-[(R)-4'-Phosphopantothenoyl]-L-cysteine carboxy-lyase | (R)-4'-Phosphopantothenoyl-L-cysteine + H+ => CO2 + Phosphopantetheine | cytosol | 4.1.1.36 | - | -
Dephospho-CoA nucleotidohydrolase | H2O + Dephospho-CoA <=> Phosphopantetheine + AMP + 2 H+ | cytosol | 3.6.1.9 | asu:Asuc_0054 | -
Pantetheine-Phosphate Adenylyltransferase | ATP + Phosphopantetheine => PPi + Dephospho-CoA | cytosol | 2.7.7.3 | tbe:Trebr_1416 | -
Dephospho-Coa Kinase | ATP + Dephospho-CoA => ADP + CoA + H+ | cytosol | 2.7.1.24 | tsu:Tresu_0448 | -

Genes: taz:TREAZ_2833, sdz:Asd1617_00381, lacy:A4V08_08600, cdy:F3K33_13225, tsu:Tresu_0381, tbe:Trebr_0758, tsu:Tresu_0448, tsu:Tresu_2056, tsu:Tresu_1154, asu:Asuc_0054, tsu:Tresu_0805, tbe:Trebr_1416

Subsystem: Pantothenate and CoA biosynthesis